Protein lipoylation via endogenous pathway in Paracoccus litorisediminis

Class: Protein modification. Proteins placed by automatic annotation (unreviewed entries).

Sub-pathway: protein N(6)-(lipoyl)lysine from octanoyl-[acyl-carrier-protein]
Step 1 of 2: lipoyl(octanoyl) transferase (EC 2.3.1.181). Genes: lipB (GL300_03660, A0A844HKS5)
  octanoyl-[ACP] + L-lysyl-[protein] = N(6)-octanoyl-L-lysyl-[protein] + holo-[ACP] + H(+) [RHEA:17665]
Step 2 of 2: lipoyl synthase (EC 2.8.1.8). Genes: lipA (GL300_00055, A0A844HH36)
  [[Fe-S] cluster scaffold protein carrying a second [4Fe-4S](2+) cluster] + N(6)-octanoyl-L-lysyl-[protein] + 2 oxidized [2Fe-2S]-[ferredoxin] + 2 S-adenosyl-L-methionine + 4 H(+) = [[Fe-S] cluster scaffold protein] + N(6)-[(R)-dihydrolipoyl]-L-lysyl-[protein] + 4 Fe(3+) + 2 hydrogen sulfide + 2 5'-deoxyadenosine + 2 L-methionine + 2 reduced [2Fe-2S]-[ferredoxin] [RHEA:16585]
